Serine biosynthesis in Aminithiophilus ramosus J.5.4.2-T.3.5.2

Genome GCF_018069705.1 (Synergistota); 1 of 4 orthologous groups present.

- SerA, Phosphoglycerate dehydrogenase (COG0111; EC 1.1.1.95): KAR29_RS06260 (WP_274374754.1, 546 aa)
Not found in this genome: SerC (COG1932), SerB (COG0560), GlyA (COG0112)
